Tryptophan metabolism in Streptomyces violaceusniger Tu 4113
Subsystem of KBase model GCF_000147815.2, a genome-scale metabolic model of Streptomyces violaceusniger Tu 4113. It holds 6 reactions and 9 genes.
The model file names no subsystems; reactions are grouped by the subsystem or pathway that their identifiers have in BiGG, VMH, KEGG or MetaCyc, so a group may be only a fragment of its pathway.

1. L-tryptophan indole-lyase (deaminating; pyruvate-forming), EC 4.1.99.1
   H2O + L-Tryptophan => NH3 + Pyruvate + indol  (cytosol)
   Genes: STRVI_RS40090 and STRVI_RS40095 and STRVI_RS29600

2. Indole-3-acetamide amidohydrolase, EC 3.5.1.4
   H2O + Indole-3-acetamide => NH3 + Indoleacetate  (cytosol)
   Genes: STRVI_RS34090 and STRVI_RS10900

3. L-tryptophan:oxygen 2,3-oxidoreductase (decyclizing), EC 1.13.11.11, 1.13.11.52
   O2 + L-Tryptophan => N-Formylkynurenine  (cytosol)
   Genes: STRVI_RS01245

4. N-Formyl-L-kynurenine amidohydrolase, EC 3.5.1.9
   H2O + N-Formylkynurenine <=> Formate + H+ + L-Kynurenine  (cytosol)
   Genes: STRVI_RS24240

5. L-Kynurenine,NADPH:oxygen oxidoreductase (3-hydroxylating), EC 1.14.13.9
   NADPH + O2 + H+ + L-Kynurenine => H2O + NADP + 3-Hydroxy-L-kynurenine  (cytosol)
   Genes: STRVI_RS24585

6. 3-Hydroxy-L-kynurenine hydrolase, EC 3.7.1.3
   H2O + 3-Hydroxy-L-kynurenine => L-Alanine + H+ + 3-Hydroxyanthranilate  (cytosol)
   Genes: STRVI_RS01250

Genes: STRVI_RS01250, STRVI_RS24585, STRVI_RS40090, STRVI_RS40095, STRVI_RS29600, STRVI_RS24240, STRVI_RS34090, STRVI_RS10900, STRVI_RS01245